MapMan bin: Solute transport > carrier-mediated transport > APC superfamily > SulP family > sulfate transporter (SULTR)
Species: Physcomitrium patens
Database: MapMan bin assignment (PLAZA 5.0)
Identifier: 24.2.3.1.1
Parent bin: Solute transport > carrier-mediated transport > APC superfamily > SulP family

Genes assigned to this bin (5):
LOC112275329, LOC112274704, LOC112283657, LOC112284863, LOC112288704
